Cationic antimicrobial peptide (CAMP) resistance - Enterococcus dispar
KEGG pathway eds01503
Organism: Enterococcus dispar (Prokaryotes > Bacteria > Bacilli > Enterococcus)
Projected from a reference pathway through KEGG orthologs, so not all of it need apply to this organism.
Class: Human Diseases > Drug resistance: antimicrobial

Cationic antimicrobial peptides (CAMPs) play an important role in host defense against microbial infection and are key components of the innate immune response. These are found among all classes of life ranging from prokaryotes to humans. In addition to the natural peptides, thousands of synthetic variants have been produced. CAMPs weaken the integrity of the bacterial inner and outer membranes and subsequently kill bacterial cells. On the other hand, bacteria have developed a number of mechanisms against CAMPs. These resistance mechanisms include decreased affinity to CAMPs by substitution of anionic cell surface constituents with cationic molecules; biosynthesis and crosslinking of cell envelope components; external trapping mechanisms that bind or neutralize the CAMPs by direct secretion of proteins, or the release of CAMPs binding molecules from the host cell surface; membrane efflux pumps; and production of peptidases.

[Interactions and regulation (reference wiring, genes placed by orthology)]
  Key: -> activation, -| inhibition, => induced expression, =| repressed expression, --- binding, -+- dissociation, ..> indirect effect, -/- lost interaction, ... state change.
  dltD --- dltB
  dltC --- D-Alanine

[Genes]
  PML78_02190: N-acetylmuramoyl-L-alanine amidase [K01448; EC 3.5.1.28]
  PML78_10390: trypsin-like peptidase domain-containing protein [K04771; EC 3.4.21.107]
  PML78_00640: peptidylprolyl isomerase [K03767; EC 5.2.1.8]
  dltA (PML78_03735): D-alanine--poly(phosphoribitol) ligase subunit DltA [K03367; EC 6.1.1.13]
  dltB (PML78_03730): D-alanyl-lipoteichoic acid biosynthesis protein DltB [K03739]
  dltC (PML78_03725): D-alanine--poly(phosphoribitol) ligase subunit DltC [K14188; EC 6.1.1.13]
  dltD (PML78_03720): D-alanyl-lipoteichoic acid biosynthesis protein DltD [K03740]
  mprF (PML78_02650): bifunctional lysylphosphatidylglycerol flippase/synthetase MprF [K14205; EC 2.3.2.3]
  mprF (PML78_06895): bifunctional lysylphosphatidylglycerol flippase/synthetase MprF [K14205; EC 2.3.2.3]
